Pathway: Viral life cycle - HIV-1 - Anopheles marshallii
KEGG pathway amrs03250
Organism: Anopheles marshallii (Eukaryotes > Animals > Insects > Diptera)
The steps and any description are KEGG's general ones. This genome's genes are matched to them by orthology.
Only part of this genome's gene assignments is listed here.
Class: Genetic Information Processing > Information processing in viruses

Interactions and regulation (reference wiring, genes placed by orthology)
* Hrs binds TSG101.
* Tnpo-SR binds Cpsf6.
* Cpsf6 binds Tnpo-SR.
* Ran binds emb.
* Cdk9 phosphorylates Nelf-A group (Nelf-A, NELF-B, TH1, Nelf-E) and spt4/Spt5.

Genes
* Fur1 (128708921): furin [K01349; EC 3.4.21.75]
* Cdk9 (128711803): cyclin-dependent kinase 9 [K02211; EC 2.7.11.22, 2.7.11.23]
* nej (128713669): E1A/CREB-binding protein [K04498; EC 2.3.1.48]
* Gcn5 (128710459): histone acetyltransferase KAT2A [K06062; EC 2.3.1.48]
* Ran (128715645): GTP-binding nuclear protein Ran [K07936]
* 128719177: putative peptidyl-prolyl cis-trans isomerase dodo [K09578; EC 5.2.1.8]
* Snr1 (128707447): SWI/SNF-related matrix-associated actin-dependent regulator of chromatin subfamily B member 1 [K11648]
* Nup358 (128719338): E3 SUMO-protein ligase RanBP2 [K12172; EC 2.3.2.-]
* Hrs (128715604): hepatocyte growth factor-regulated tyrosine kinase substrate [K12182]
* TSG101 (128711908): ESCRT-I complex subunit TSG101 [K12183]
* Vps20 (128711848): charged multivesicular body protein 6 [K12195]
* Vps4 (128709506): vacuolar protein-sorting-associated protein 4 [K12196]
* ALiX (128716171): programmed cell death 6-interacting protein [K12200]
* emb (128711145): exportin-1 [K14290]
* Cpsf6 (128711906): cleavage and polyadenylation specificity factor subunit 6/7 [K14398]
* spt4 (128712217): transcription elongation factor SPT4 [K15171]
* Spt5 (128710782): transcription elongation factor SPT5 [K15172]
* Nelf-A (128719040): negative elongation factor A [K15179]
* NELF-B (128707846): negative elongation factor B [K15180]
* TH1 (128707474): negative elongation factor D [K15181]
* Nelf-E (128714410): negative elongation factor E [K15182]
* Su(Tpl) (128711801): RNA polymerase II elongation factor Ell [K15183]
* ear (128707404): protein AF-9 [K15187]
* CycT (128712255): cyclin-T [K15188]
* Tnpo-SR (128707594): transportin-3 [K15436]
* BicD (128716282): protein bicaudal D [K18739]
* fal (128713378): deoxynucleoside triphosphate triphosphohydrolase SAMHD1 [K22544; EC 3.1.5.-]
